Methylglyoxal Metabolism in Lactobacillus aquaticus DSM 21051
Subsystem of EMBL GEMs Lactobacillus aquaticus DSM 21051, a genome-scale metabolic model of Lactobacillus aquaticus DSM 21051. It holds 3 reactions and 5 genes.
The model file names no subsystems; reactions are grouped by the subsystem or pathway that their identifiers have in BiGG, VMH, KEGG or MetaCyc, so a group may be only a fragment of its pathway.

reaction | equation | compartment | EC | gene rule | PMID
MGSA: Methylglyoxal synthase | Dihydroxyacetone phosphate -> Methylglyoxal + Phosphate | cytosol | 4.2.3.3 | WP_057876926.1 (can also be spontaneous) | -
ALR2: Aldose reductase (methylglyoxal) | H+ + Methylglyoxal + NADPH -> Acetol + NADP+ | cytosol | 1.1.1.- | WP_057875566.1 or WP_057876068.1 or WP_057876572.1 | -
LGTHL: Lactoylglutathione lyase | Reduced glutathione + Methylglyoxal -> (R)-S-Lactoylglutathione | cytosol | 4.4.1.5 | WP_057875533.1 | -

Genes: WP_057875566.1, WP_057876068.1, WP_057876572.1, WP_057875533.1, WP_057876926.1